Sphingolipid metabolism in Bursaphelenchus okinawaensis

Class: Lipid metabolism. Proteins placed by automatic annotation (unreviewed entries).

Member. Genes: BOKJ2_LOCUS4056 (A0A811KB24)
  N-(9Z-octadecenoyl)-sphing-4-enine + UDP-alpha-D-xylose = beta-D-xylosyl-(1<->1')-N-(9Z-octadecenoyl)-sphing-4-enine + UDP + H(+) [RHEA:70247]
  UDP-alpha-D-xylose + an N-acylsphing-4-enine = a beta-D-xylosyl-(1<->1')-N-acylsphing-4-enine + UDP + H(+) [RHEA:70243]
Other members. Genes: BOKJ2_LOCUS7979 (A0A811KRH6), BOKJ2_LOCUS7541 (A0A811KTY7), BOKJ2_LOCUS14305 (A0A811LUQ4)
